Minicystis-rosea (paromita98/RECONSTRUCTION-OF-GENOME-SCALE-METABOLIC-MODEL): caffeine degradation III (bacteria, via demethylation)
Organism: Minicystis rosea
10 reactions and 6 genes.

- H2O + NAD + HYXN <=> H+ + NADH + XAN in the cytosol. hypoxanthine:NAD+ oxidoreductase (EC 1.17.1.4, 1.1.1.204), encoded by NZ_CP016211_1_11431997_11434216 or NZ_CP016211_1_12475762_12473582 or NZ_CP016211_1_14297554_14296148.
- H2O + NAD + XAN <=> H+ + NADH + Urate in the cytosol. xanthine:NAD+ oxidoreductase (EC 1.17.1.4, 1.1.1.204), encoded by NZ_CP016211_1_11431997_11434216 or NZ_CP016211_1_12475762_12473582.
- H2O + O2 + XAN => H2O2 + Urate in the cytosol. Xanthine:oxygen oxidoreductase (EC 1.17.3.2, 1.1.3.22), encoded by (NZ_CP016211_1_14296114_14293847 or NZ_CP016211_1_4809858_4812113) and NZ_CP016211_1_14297587_14296199.
- H2O + O2 + HYXN => H2O2 + XAN in the cytosol. Hypoxanthine:oxygen oxidoreductase (EC 1.17.3.2, 1.1.3.22), encoded by (NZ_CP016211_1_14296114_14293847 or NZ_CP016211_1_4809858_4812113) and NZ_CP016211_1_14297587_14296199.
- H2O + O2 + 1-Methylxanthine => H2O2 + 1-Methyluric acid in the cytosol. 1-methylxanthine:oxygen oxidoreductase (EC 1.17.3.2, 1.1.3.22), encoded by (NZ_CP016211_1_14296114_14293847 or NZ_CP016211_1_4809858_4812113) and NZ_CP016211_1_14297587_14296199.
- H2O + O2 + Paraxanthine => H2O2 + 1,7-Dimethyluric acid in the cytosol. 1,7-dimethylxanthine:oxygen oxidoreductase (EC 1.17.3.2, 1.1.3.22), encoded by (NZ_CP016211_1_14296114_14293847 or NZ_CP016211_1_4809858_4812113) and NZ_CP016211_1_14297587_14296199.
- H2O + O2 + Theobromine => H2O2 + 3,7-Dimethyluric acid in the cytosol. 3,7-dimethylxanthine:oxygen oxidoreductase (EC 1.17.3.2, 1.1.3.22), encoded by (NZ_CP016211_1_14296114_14293847 or NZ_CP016211_1_4809858_4812113) and NZ_CP016211_1_14297587_14296199.
- H2O + O2 + 7-Methylxanthine => H2O2 + 7-Methyluric acid in the cytosol. 7-methylxanthine:oxygen oxidoreductase (EC 1.17.3.2, 1.1.3.22), encoded by (NZ_CP016211_1_14296114_14293847 or NZ_CP016211_1_4809858_4812113) and NZ_CP016211_1_14297587_14296199.
- 2 H2O + 2 O2 + Mercaptopurine => 2 H2O2 + 6-Thiourate in the cytosol. 6-mercaptopurin:oxygen oxidoreductase (EC 1.17.3.2, 1.1.3.22), encoded by (NZ_CP016211_1_14296114_14293847 or NZ_CP016211_1_4809858_4812113) and NZ_CP016211_1_14297587_14296199.
- H+ + H2O + O2 + 4-Imidazolone-5-propanoate => H2O2 + Hydantoin-propionate in the cytosol. 4-imidazolone-5-propanoate:oxygen oxidoreductase (EC 1.17.3.2, 1.1.3.22), encoded by (NZ_CP016211_1_14296114_14293847 or NZ_CP016211_1_4809858_4812113) and NZ_CP016211_1_14297587_14296199.